Organism: Otariodibacter oris Baika1, genome GCF_009684715.1 (Gammaproteobacteria); 2 of 2 orthologous groups of one pathway present.

- AdhE, Succinate-semialdehyde dehydrogenase (COG1012; EC 1.2.1.16): A6A10_RS02390 (WP_121123470.1, 485 aa), A6A10_RS04430 (WP_121121573.1, 487 aa)
  (1) succinate semialdehyde + NADP(+) + H2O = succinate + NADPH + 2 H(+). (2) succinate semialdehyde + NAD(+) + H2O = succinate + NADH + 2 H(+)
- PutA, Proline dehydrogenase (COG0506; EC 1.5.5.2): A6A10_RS07960 (WP_121122811.1, 1201 aa)
  L-proline + a quinone = (S)-1-pyrroline-5-carboxylate + a quinol + H(+)

Pathway or system: Proline degradation.
